Pathway: Oxidative phosphorylation - Metabacillus sp. B2-18
KEGG pathway mebz00190
Organism: Metabacillus sp. B2-18 (Prokaryotes > Bacteria > Bacilli > Metabacillus)
The steps and any description are KEGG's general ones. This genome's genes are matched to them by orthology.
Class: Metabolism > Energy metabolism

[Reactions]
  Succinate + Quinone => Fumarate + Hydroquinone. Quinone + Succinate <=> Hydroquinone + Fumarate (R02164, EC 1.3.5.1). Catalysed by succinate dehydrogenase flavoprotein subunit: sdhA (LPC09_18575); succinate dehydrogenase iron-sulfur subunit: sdhB (LPC09_18570); succinate dehydrogenase cytochrome b subunit: LPC09_18580.

[Other genes on the map]
  LPC09_20715: NAD(P)/FAD-dependent oxidoreductase [K03885; EC 1.6.5.9]
  LPC09_15995: ubiquinol-cytochrome c reductase iron-sulfur subunit [K03886; EC 7.1.1.8]
  LPC09_26475: Rieske 2Fe-2S domain-containing protein [K03886; EC 7.1.1.8]
  LPC09_15990: cytochrome b6 [K03887; EC 7.1.1.8]
  LPC09_15985: c-type cytochrome [K03888; EC 7.1.1.8]
  cyoE (LPC09_08935): heme o synthase [K02257; EC 2.5.1.141]
  cyoE (LPC09_25370): heme o synthase [K02257; EC 2.5.1.141]
  ctaF (LPC09_08955): cytochrome c oxidase subunit IVB [K02277; EC 7.1.1.9]
  ctaE (LPC09_08950): cytochrome c oxidase subunit III [K02276; EC 7.1.1.9]
  ctaD (LPC09_08945): cytochrome c oxidase subunit I [K02274; EC 7.1.1.9]
  LPC09_20235: b(o/a)3-type cytochrome-c oxidase subunit 1 [K02274; EC 7.1.1.9]
  coxB (LPC09_08940): cytochrome c oxidase subunit II [K02275; EC 7.1.1.9]
  LPC09_20230: cytochrome c oxidase subunit II [K02275; EC 7.1.1.9]
  LPC09_08930: heme A synthase [K02259; EC 1.17.99.9]
  LPC09_26120: COX15/CtaA family protein [K02259; EC 1.17.99.9]
  qoxD (LPC09_24780): cytochrome aa3 quinol oxidase subunit IV [K02829; EC 7.1.1.5]
  qoxC (LPC09_24785): cytochrome aa3 quinol oxidase subunit III [K02828; EC 7.1.1.5]
  qoxB (LPC09_24790): cytochrome aa3 quinol oxidase subunit I [K02827; EC 7.1.1.5]
  qoxA (LPC09_24795): cytochrome aa3 quinol oxidase subunit II [K02826; EC 7.1.1.5]
  LPC09_19540: cytochrome ubiquinol oxidase subunit I [K00425; EC 7.1.1.7]
  LPC09_19545: cytochrome d ubiquinol oxidase subunit II [K00426; EC 7.1.1.7]
  atpA (LPC09_24180): F0F1 ATP synthase subunit alpha [K02111; EC 7.1.2.2, 7.2.2.1]
  atpD (LPC09_24170): F0F1 ATP synthase subunit beta [K02112; EC 7.1.2.2, 7.2.2.1]
  LPC09_24175: F0F1 ATP synthase subunit gamma [K02115]
  LPC09_24185: F0F1 ATP synthase subunit delta [K02113]
  LPC09_24165: F0F1 ATP synthase subunit epsilon [K02114]
  atpB (LPC09_24200): F0F1 ATP synthase subunit A [K02108]
  atpF (LPC09_24190): F0F1 ATP synthase subunit B [K02109]
  atpE (LPC09_24195): F0F1 ATP synthase subunit C [K02110]
  LPC09_20200: manganese-dependent inorganic pyrophosphatase [K15986; EC 3.6.1.1]
  ppaX (LPC09_21860): pyrophosphatase PpaX [K06019; EC 3.6.1.1]
  LPC09_08345: RNA degradosome polyphosphate kinase [K00937; EC 2.7.4.1]

[Modules complete in this genome]
  Cytochrome bc1 complex respiratory unit (M00151)
  Cytochrome c oxidase, prokaryotes (M00155)
  Cytochrome aa3-600 menaquinol oxidase (M00416)
  F-type ATPase, prokaryotes and chloroplasts (M00157)
